Pathway: Efferocytosis - Shewanella rhizosphaerae
KEGG pathway srhs04148
Organism: Shewanella rhizosphaerae (Prokaryotes > Bacteria > other Gammaproteobacteria > Shewanella)
Projected from a reference pathway through KEGG orthologs, so not all of it need apply to this organism.
Class: Cellular Processes > Transport and catabolism

Genes:
- K0I63_17520: type III PLP-dependent enzyme [K01581; EC 4.1.1.17]
- petA (K0I63_02915): ubiquinol-cytochrome c reductase iron-sulfur subunit [K00411; EC 7.1.1.8]
